Lipopolysaccharide biosynthesis - Methylophaga nitratireducenticrescens
KEGG pathway mej00540
Organism: Methylophaga nitratireducenticrescens (Prokaryotes > Bacteria > other Gammaproteobacteria > Methylophaga)
Genes are placed on KEGG's reference pathway by orthology. The organism may not use every step.
Class: Metabolism > Glycan biosynthesis and metabolism

Lipopolysaccharide (LPS) is the major component of the outer membrane of Gram-negative bacteria consisting of three domains: a hydrophobic anchor called lipid A, a non-repeating core oligosaccharide (OS) and a repetitive glycan polymer called O-antigen or O-polysaccharide (O-PS). The enzymes for the biosynthesis of lipid A are well conserved among Gram-negative bacterial species. The core OS connecting lipid A with O-antigen is divided into inner and outer parts. Five core types, K-12 and R1-R4, are identified in Escherichia coli, with the common inner part composed of Kdo (ketodeoxyoctulosonic acid) and Hep (heptose) residues and the outer part made of various sugar residues. O-antigen is the most variable part used for serotyping of pathogenic Escherichia coli, where about 170 types are known. All three domains are involved in toxicity, pathogenicity, antimicrobial resistance and other activities.

KDO2-lipid A biosynthesis, Raetz pathway, LpxL-LpxM type (module M00060, partly present)
1. UDP-N-acetyl-alpha-D-glucosamine => UDP-3-O-(3-hydroxytetradecanoyl)-N-acetylglucosamine. (3R)-3-Hydroxytetradecanoyl-[acyl-carrier protein] + UDP-N-acetyl-alpha-D-glucosamine <=> Acyl-carrier protein + UDP-3-O-(3-hydroxytetradecanoyl)-N-acetylglucosamine (R04567, EC 2.3.1.129). Catalysed by UDP-N-acetylglucosamine acyltransferase: Q7A_1140.
2. UDP-3-O-(3-hydroxytetradecanoyl)-N-acetylglucosamine => UDP-3-O-(3-hydroxytetradecanoyl)-D-glucosamine. UDP-3-O-(3-hydroxytetradecanoyl)-N-acetylglucosamine + H2O <=> UDP-3-O-(3-hydroxytetradecanoyl)-D-glucosamine + Acetate (R04587, EC 3.5.1.108). Catalysed by UDP-3-O-[3-hydroxymyristoyl] N-acetylglucosamine deacetylase: Q7A_1023.
3. UDP-3-O-(3-hydroxytetradecanoyl)-D-glucosamine => UDP-2,3-bis(3-hydroxytetradecanoyl)glucosamine. UDP-3-O-(3-hydroxytetradecanoyl)-D-glucosamine + (3R)-3-Hydroxytetradecanoyl-[acyl-carrier protein] <=> UDP-2,3-bis(3-hydroxytetradecanoyl)glucosamine + Acyl-carrier protein (R04550, EC 2.3.1.191). Catalysed by UDP-3-O-[3-hydroxymyristoyl] glucosamine N-acyltransferase: lpxD (Q7A_1138).
4. UDP-2,3-bis(3-hydroxytetradecanoyl)glucosamine => Lipid X. UDP-2,3-bis(3-hydroxytetradecanoyl)glucosamine + H2O <=> UMP + Lipid X (R04549, EC 3.6.1.54). Catalysed by UDP-2,3-diacylglucosamine hydrolase: Q7A_1062.
5. UDP-2,3-bis(3-hydroxytetradecanoyl)glucosamine + Lipid X => Lipid A disaccharide. UDP-2,3-bis(3-hydroxytetradecanoyl)glucosamine + Lipid X <=> UDP + Lipid A disaccharide (R04606, EC 2.4.1.182). Catalysed by lipid-A-disaccharide synthase: Q7A_2273.
6. Lipid A disaccharide => 2,3,2'3'-Tetrakis(3-hydroxytetradecanoyl)-D-glucosaminyl-1,6-beta-D-glucosamine 1,4'-bisphosphate. ATP + Lipid A disaccharide <=> ADP + 2,3,2'3'-Tetrakis(3-hydroxytetradecanoyl)-D-glucosaminyl-1,6-beta-D-glucosamine 1,4'-bisphosphate (R04657, EC 2.7.1.130). Catalysed by tetraacyldisaccharide 4'-kinase: Q7A_2975.
7. 2,3,2'3'-Tetrakis(3-hydroxytetradecanoyl)-D-glucosaminyl-1,6-beta-D-glucosamine 1,4'-bisphosphate => 3-Deoxy-D-manno-octulosonyl-lipid IV(A). 2,3,2'3'-Tetrakis(3-hydroxytetradecanoyl)-D-glucosaminyl-1,6-beta-D-glucosamine 1,4'-bisphosphate + CMP-3-deoxy-D-manno-octulosonate <=> 3-Deoxy-D-manno-octulosonyl-lipid IV(A) + CMP (R04658, EC 2.4.99.12). Catalysed by 3-deoxy-D-manno-octulosonic-acid transferase: Q7A_749.
8. 3-Deoxy-D-manno-octulosonyl-lipid IV(A) => KDO2-lipid IVA. 3-Deoxy-D-manno-octulosonyl-lipid IV(A) + CMP-3-deoxy-D-manno-octulosonate <=> KDO2-lipid IVA + CMP (R05074, EC 2.4.99.13). Catalysed by 3-deoxy-D-manno-octulosonic-acid transferase: Q7A_749.
9. KDO2-lipid IVA => Lauroyl-KDO2-lipid IV(A). Dodecanoyl-[acyl-carrier protein] + KDO2-lipid IVA <=> Lauroyl-KDO2-lipid IV(A) + Acyl-carrier protein (R05146, EC 2.3.1.241). Catalysed by Kdo2-lipid IVA lauroyltransferase/acyltransferase: Q7A_750.
10. Lauroyl-KDO2-lipid IV(A) => KDO2-lipid A. Reaction R05075. No gene is listed for this step.

Further reactions
* 1-Dephospho-KDO2-lipid A => 1-PEtN-KDO2-lipid A. Phosphatidylethanolamine + 1-Dephospho-KDO2-lipid A <=> Diacylglycerol + 1-PEtN-KDO2-lipid A (R12202, EC 2.7.8.43). Catalysed by lipid A ethanolaminephosphotransferase: Q7A_1958.
* Lipid IVB => Deacyl-lipid IVB. Lipid IVB + H2O <=> Deacyl-lipid IVB + (R)-3-Hydroxymyristic acid (R12198, EC 3.1.1.-). Catalysed by lipid A 3-O-deacylase: Q7A_751.
* 2,3,2'3'-Tetrakis(3-hydroxytetradecanoyl)-D-glucosaminyl-1,6-beta-D-glucosamine 1,4'-bisphosphate => Deacyl-lipid IVA. 2,3,2'3'-Tetrakis(3-hydroxytetradecanoyl)-D-glucosaminyl-1,6-beta-D-glucosamine 1,4'-bisphosphate + H2O <=> Deacyl-lipid IVA + (R)-3-Hydroxymyristic acid (R12199, EC 3.1.1.-). Catalysed by lipid A 3-O-deacylase: Q7A_751.
* KDO2-lipid A => KDO2-lipid A 1-(2-aminoethyl diphosphate). Phosphatidylethanolamine + KDO2-lipid A <=> Diacylglycerol + KDO2-lipid A 1-(2-aminoethyl diphosphate) (R11555, EC 2.7.8.43). Catalysed by lipid A ethanolaminephosphotransferase: Q7A_1958.
* KDO2-lipid A 1-(2-aminoethyl diphosphate) => KDO2-lipid A 1,4'-bis(2-aminoethyl diphosphate). Phosphatidylethanolamine + KDO2-lipid A 1-(2-aminoethyl diphosphate) <=> Diacylglycerol + KDO2-lipid A 1,4'-bis(2-aminoethyl diphosphate) (R11557, EC 2.7.8.43). Catalysed by lipid A ethanolaminephosphotransferase: Q7A_1958.
* D-Arabinose 5-phosphate => 3-Deoxy-D-manno-octulosonate 8-phosphate. 3-Deoxy-D-manno-octulosonate 8-phosphate + Orthophosphate <=> Phosphoenolpyruvate + D-Arabinose 5-phosphate + H2O (R03254, EC 2.5.1.55). Catalysed by 2-dehydro-3-deoxyphosphooctonate aldolase (KDO 8-P synthase): Q7A_1521.
* 3-Deoxy-D-manno-octulosonate 8-phosphate => 3-Deoxy-D-manno-octulosonate. 3-Deoxy-D-manno-octulosonate 8-phosphate + H2O <=> 3-Deoxy-D-manno-octulosonate + Orthophosphate (R03350, EC 3.1.3.45). Catalysed by 3-deoxy-D-manno-octulosonate 8-phosphate phosphatase (KDO 8-P phosphatase): Q7A_787.
* 3-Deoxy-D-manno-octulosonate => CMP-3-deoxy-D-manno-octulosonate. CTP + 3-Deoxy-D-manno-octulosonate <=> Diphosphate + CMP-3-deoxy-D-manno-octulosonate (R03351, EC 2.7.7.38). Catalysed by 3-deoxy-manno-octulosonate cytidylyltransferase (CMP-KDO synthetase): Q7A_1102, Q7A_2977.
* Sedoheptulose 7-phosphate <=> D-glycero-beta-D-manno-Heptose 7-phosphate (R05645, EC 5.3.1.28). Catalysed by D-sedoheptulose 7-phosphate isomerase: Q7A_2464.
* D-glycero-beta-D-manno-Heptose 7-phosphate => D-glycero-beta-D-manno-Heptose 1,7-bisphosphate. ATP + D-glycero-beta-D-manno-Heptose 7-phosphate <=> ADP + D-glycero-beta-D-manno-Heptose 1,7-bisphosphate (R05646, EC 2.7.1.167). Catalysed by D-beta-D-heptose 7-phosphate kinase / D-beta-D-heptose 1-phosphate adenosyltransferase: Q7A_2476.
* D-glycero-beta-D-manno-Heptose 1,7-bisphosphate => D-glycero-beta-D-manno-Heptose 1-phosphate. D-glycero-beta-D-manno-Heptose 1,7-bisphosphate + H2O <=> D-glycero-beta-D-manno-Heptose 1-phosphate + Orthophosphate (R05647, EC 3.1.3.82). Catalysed by D-glycero-D-manno-heptose 1,7-bisphosphate phosphatase: Q7A_609.
* D-glycero-beta-D-manno-Heptose 1-phosphate => ADP-D-glycero-beta-D-manno-heptose. ATP + D-glycero-beta-D-manno-Heptose 1-phosphate <=> Diphosphate + ADP-D-glycero-beta-D-manno-heptose (R05644, EC 2.7.7.70). Catalysed by D-beta-D-heptose 7-phosphate kinase / D-beta-D-heptose 1-phosphate adenosyltransferase: Q7A_2476.
* Sedoheptulose 7-phosphate <=> D-glycero-alpha-D-manno-Heptose 7-phosphate (R09769, EC 5.3.1.28). Catalysed by D-sedoheptulose 7-phosphate isomerase: Q7A_2464.
* D-glycero-alpha-D-manno-Heptose 1,7-bisphosphate => D-glycero-alpha-D-manno-Heptose 1-phosphate. D-glycero-alpha-D-manno-Heptose 1,7-bisphosphate + H2O <=> D-glycero-alpha-D-manno-Heptose 1-phosphate + Orthophosphate (R09771, EC 3.1.3.83). Catalysed by D-glycero-D-manno-heptose 1,7-bisphosphate phosphatase: Q7A_609.
* Octadecanoyl-[acyl-carrier protein] + H. pylori KDO2-lipid IVA <=> Stearoyl-KDO2-lipid IVA + Acyl-carrier protein (R12193, EC 2.3.1.-). Catalysed by Kdo2-lipid IVA lauroyltransferase/acyltransferase: Q7A_750.
* D-Arabinose 5-phosphate <=> D-Ribulose 5-phosphate (R01530, EC 5.3.1.13). Catalysed by arabinose-5-phosphate isomerase: Q7A_788.
* 3-Deoxy-D-manno-octulosonyl-lipid IV(A) + CMP-3-deoxy-D-manno-octulosonate <=> Di[3-deoxy-D-manno-octulosonyl]-lipid IV(A) + CMP (R06285, EC 2.4.99.13). Catalysed by 3-deoxy-D-manno-octulosonic-acid transferase: Q7A_749.

Other genes on the map
* waaC (Q7A_2477): lipopolysaccharide heptosyltransferase I [K02841; EC 2.4.99.23]
* waaF (Q7A_2455): lipopolysaccharide heptosyltransferase II [K02843; EC 2.4.99.24]
* Q7A_2463: lipopolysaccharide core heptose(I) kinase RfaP [K02848; EC 2.7.1.235]
* Q7A_2461: UDP-glucose--(heptosyl) LPS alpha1,3-glucosyltransferase WaaG [K02844; EC 2.4.1.-]
